Protoheme biosynthesis in Mesorhizobium australicum WSM2073

Class: Porphyrin-containing compound metabolism. Proteins placed by automatic annotation (unreviewed entries).

Sub-pathway: protoheme from protoporphyrin-IX
Step 1 of 1: protoporphyrin ferrochelatase (EC 4.98.1.1); coproporphyrin ferrochelatase (EC 4.99.1.9). Genes: hemH (Mesau_01946, L0KGD7)
  heme b + 2 H(+) = protoporphyrin IX + Fe(2+) [RHEA:22584]
  Fe-coproporphyrin III + 2 H(+) = coproporphyrin III + Fe(2+) [RHEA:49572]
